Pathway: Styrene degradation - Mucilaginibacter sp. cycad4
KEGG pathway muy00643
Organism: Mucilaginibacter sp. cycad4 (Prokaryotes > Bacteria > Bacteroidota > Mucilaginibacter)
Genes are placed on KEGG's reference pathway by orthology. The organism may not use every step.
Class: Metabolism > Xenobiotics biodegradation and metabolism

## Reactions
- Homogentisate => 4-Maleylacetoacetate. Homogentisate + Oxygen <=> 4-Maleylacetoacetate (R02519, EC 1.13.11.5). Catalysed by homogentisate 1,2-dioxygenase: SNE26_16640.
- 4-Fumarylacetoacetate => Fumarate + Acetoacetate. Acetoacetate + Fumarate <=> 4-Fumarylacetoacetate + H2O (R01364, EC 3.7.1.2). Catalysed by fumarylacetoacetate (FAA) hydrolase: SNE26_16625.
- Acrylamide => Acrylic acid. Acrylic acid + Ammonia <=> Acrylamide + H2O (R05551, EC 3.5.1.4). Catalysed by amidase: SNE26_01515.
- 3-Vinylcatechol => 2-Hydroxy-6-oxoocta-2,4,7-trienoate. 3-Vinylcatechol + Oxygen <=> 2-Hydroxy-6-oxoocta-2,4,7-trienoate (R05404, EC 1.13.11.2). Catalysed by catechol 2,3-dioxygenase: SNE26_00760.
- 2-Phenylacetamide => Phenylacetic acid. 2-Phenylacetamide + H2O <=> Phenylacetic acid + Ammonia (R02540, EC 3.5.1.4). Catalysed by amidase: SNE26_01515.
